One subsystem of Path2Models BMID000000141435, a genome-scale metabolic model of Leishmania infantum JPCM5: 35 reactions and 16 genes.
The model assigns no subsystems; reactions are grouped by the KEGG pathway of their KEGG reaction, so a group may be only a fragment of its pathway. Arrows are two-way because the pipeline did not curate directions.

reaction | equation | compartment | EC | gene rule | PMID
Hexadecanoyl-[acyl-carrier protein]:malonyl-CoA C-acyltransferase(decarboxylating, oxoacyl- and enoyl-reducing) | H(+) + NADH(2-) + trans-Hexadec-2-enoyl-[acp] <=> NAD(+) + palmitoyl-[acyl-carrier protein] | intracellular | 1.3.1.9, 2.3.1.86 | LINJ_34_0630 | -
R07762 | CO(2) + 3-Oxostearoyl-[acp] + holo-[acyl-carrier protein] <=> carboxyacetyl-[acyl-carrier protein] + palmitoyl-[acyl-carrier protein] | intracellular | 2.3.1.179, 2.3.1.199, 2.3.1.41 | LINJ_33_2860 | -
Hexadecanoyl-[acyl-carrier protein:malonyl-CoA C-acyltransferase(decarboxylating, oxoacyl- and enoyl-reducing and thioester-hydrolysing) | H(+) + trans-Hexadec-2-enoyl-[acp] + NADPH <=> NADP(+) + palmitoyl-[acyl-carrier protein] | intracellular | 1.3.1.10, 2.3.1.85 | LINJ_34_0630 | -
R07763 | H(+) + 3-Oxostearoyl-[acp] + NADPH <=> 3-Hydroxyoctadecanoyl-[acp] + NADP(+) | intracellular | 1.1.1.100 | LINJ_27_2390 or LINJ_34_0010 | -
R07764 | H2O + (2E)-Octadecenoyl-[acp] <=> 3-Hydroxyoctadecanoyl-[acp] | intracellular | 4.2.1.134 | LINJ_05_0280 | -
(3R)-3-Hydroxypalmitoyl-[acyl-carrier-protein]:NADP+ oxidoreductase | H(+) + 3-oxopalmitoyl-[acyl-carrier protein] + NADPH <=> (3R)-3-Hydroxypalmitoyl-[acyl-carrier protein] + NADP(+) | intracellular | 1.1.1.100, 2.3.1.85, 2.3.1.86 | LINJ_27_2390 | -
(3R)-3-Hydroxytetradecanoyl-[acyl-carrier-protein]:NADP+ oxidoreductase | H(+) + 3-Oxotetradecanoyl-[acp] + NADPH <=> (3R)-3-Hydroxytetradecanoyl-[acyl-carrier protein] + NADP(+) | intracellular | 1.1.1.100, 2.3.1.85, 2.3.1.86 | LINJ_27_2390 | -
(3R)-3-Hydroxydodecanoyl-[acyl-carrier-protein]:NADP+ oxidoreductase | H(+) + 3-Oxododecanoyl-[acp] + NADPH <=> (R)-3-Hydroxydodecanoyl-[acp] + NADP(+) | intracellular | 1.1.1.100, 2.3.1.85, 2.3.1.86 | LINJ_27_2390 | -
(3R)-3-Hydroxydecanoyl-[acyl-carrier-protein]:NADP+ oxidoreductase | H(+) + 3-Oxodecanoyl-[acp] + NADPH <=> (3R)-3-Hydroxydecanoyl-[acyl-carrier protein] + NADP(+) | intracellular | 1.1.1.100, 2.3.1.85, 2.3.1.86 | LINJ_27_2390 | -
(3R)-3-Hydroxyoctanoyl-[acyl-carrier-protein]:NADP+ oxidoreductase | H(+) + 3-Oxooctanoyl-[acp] + NADPH <=> (3R)-3-Hydroxyoctanoyl-[acyl-carrier protein] + NADP(+) | intracellular | 1.1.1.100, 2.3.1.85, 2.3.1.86 | LINJ_27_2390 | -
(3R)-3-Hydroxyhexanoyl-[acyl-carrier-protein]:NADP+ oxidoreductase | H(+) + 3-Oxohexanoyl-[acp] + NADPH <=> (R)-3-Hydroxyhexanoyl-[acp] + NADP(+) | intracellular | 1.1.1.100, 2.3.1.85, 2.3.1.86 | LINJ_27_2390 | -
(3R)-3-Hydroxybutanoyl-[acyl-carrier protein]:NADP+ oxidoreductase | H(+) + acetoacetyl-[acyl-carrier protein] + NADPH <=> NADP(+) + (3R)-3-Hydroxybutanoyl-[acyl-carrier protein] | intracellular | 1.1.1.100, 2.3.1.85, 2.3.1.86 | LINJ_27_2390 | -
Tetradecanoyl-[acyl-carrier protein]:malonyl-CoA C-acyltransferase(decarboxylating, oxoacyl- and enoyl-reducing and thioester-hydrolysing) | H(+) + trans-Tetradec-2-enoyl-[acp] + NADPH <=> NADP(+) + myristoyl-[acyl-carrier protein] | intracellular | 1.3.1.10, 2.3.1.85 | LINJ_34_0630 | -
Tetradecanoyl-[acyl-carrier protein]:malonyl-CoA C-acyltransferase(decarboxylating, oxoacyl- and enoyl-reducing) | H(+) + NADH(2-) + trans-Tetradec-2-enoyl-[acp] <=> myristoyl-[acyl-carrier protein] + NAD(+) | intracellular | 1.3.1.9, 2.3.1.86 | LINJ_34_0630 | -
Tetradecanoyl-[acyl-carrier protein]:malonyl-[acyl-carrier-protein] C-acyltransferase (decarboxylating) | CO(2) + 3-oxopalmitoyl-[acyl-carrier protein] + holo-[acyl-carrier protein] <=> carboxyacetyl-[acyl-carrier protein] + myristoyl-[acyl-carrier protein] | intracellular | 2.3.1.179, 2.3.1.180, 2.3.1.41, 2.3.1.85, 2.3.1.86 | LINJ_33_2860 | -
dodecanoyl-[acyl-carrier-protein]:malonyl-[acyl-carrier-protein] C-acyltransferase (decarboxylating) | CO(2) + 3-Oxotetradecanoyl-[acp] + holo-[acyl-carrier protein] <=> carboxyacetyl-[acyl-carrier protein] + a dodecanoyl-[acp] | intracellular | 2.3.1.179, 2.3.1.180, 2.3.1.41, 2.3.1.85, 2.3.1.86 | LINJ_33_2860 | -
Dodecanoyl-[acyl-carrier protein]:malonyl-CoA C-acyltransferase(decarboxylating, oxoacyl- and enoyl-reducing) | H(+) + NADH(2-) + trans-Dodec-2-enoyl-[acp] <=> a dodecanoyl-[acp] + NAD(+) | intracellular | 1.3.1.9, 2.3.1.86 | LINJ_34_0630 | -
Dodecanoyl-[acyl-carrier protein]: malonyl-CoA C-acyltransferase(decarboxylating, oxoacyl- and enoyl-reducing and thioester-hydrolysing) | H(+) + trans-Dodec-2-enoyl-[acp] + NADPH <=> NADP(+) + a dodecanoyl-[acp] | intracellular | 1.3.1.10, 2.3.1.85 | LINJ_34_0630 | -
Decanoyl-[acyl-carrier protein]:malonyl-CoA C-acyltransferase(decarboxylating, oxoacyl- and enoyl-reducing and thioester-hydrolysing) | H(+) + trans-Dec-2-enoyl-[acp] + NADPH <=> decanoyl-[acyl-carrier protein] + NADP(+) | intracellular | 1.3.1.10, 2.3.1.85 | LINJ_34_0630 | -
Decanoyl-[acyl-carrier protein]:malonyl-CoA C-acyltransferase(decarboxylating, oxoacyl- and enoyl-reducing) | H(+) + NADH(2-) + trans-Dec-2-enoyl-[acp] <=> decanoyl-[acyl-carrier protein] + NAD(+) | intracellular | 1.3.1.9, 2.3.1.86 | LINJ_34_0630 | -
Decanoyl-[acyl-carrier protein]:malonyl-[acyl-carrier-protein] C-acyltransferase (decarboxylating) | CO(2) + 3-Oxododecanoyl-[acp] + holo-[acyl-carrier protein] <=> decanoyl-[acyl-carrier protein] + carboxyacetyl-[acyl-carrier protein] | intracellular | 2.3.1.179, 2.3.1.180, 2.3.1.41, 2.3.1.85, 2.3.1.86 | LINJ_33_2860 | -
Octanoyl-[acyl-carrier protein]:malonyl-[acyl-carrier-protein] C-acyltransferase (decarboxylating) | CO(2) + 3-Oxodecanoyl-[acp] + holo-[acyl-carrier protein] <=> carboxyacetyl-[acyl-carrier protein] + octanoyl-[acyl-carrier protein] | intracellular | 2.3.1.179, 2.3.1.180, 2.3.1.41, 2.3.1.85, 2.3.1.86 | LINJ_33_2860 | -
hexanoyl-[acyl-carrier protein]:malonyl-[acyl-carrier-protein] C-acyltransferase (decarboxylating) | CO(2) + 3-Oxooctanoyl-[acp] + holo-[acyl-carrier protein] <=> carboxyacetyl-[acyl-carrier protein] + Hexanoyl-[acp] | intracellular | 2.3.1.179, 2.3.1.180, 2.3.1.41, 2.3.1.85, 2.3.1.86 | LINJ_33_2860 | -
Hexanoyl-[acyl-carrier protein]:malonyl-CoA C-acyltransferase(decarboxylating, oxoacyl- and enoyl-reducing) | H(+) + NADH(2-) + trans-Hex-2-enoyl-[acp] <=> Hexanoyl-[acp] + NAD(+) | intracellular | 1.3.1.9, 2.3.1.86 | LINJ_34_0630 | -
Hexanoyl-[acyl-carrier protein]:oxoacyl- and enoyl-reducing and thioester-hydrolysing) | H(+) + trans-Hex-2-enoyl-[acp] + NADPH <=> Hexanoyl-[acp] + NADP(+) | intracellular | 1.3.1.10, 2.3.1.85 | LINJ_34_0630 | -
Octanoyl-[acyl-carrier protein]:malonyl-CoA C-acyltransferase(decarboxylating, oxoacyl- and enoyl-reducing and thioester-hydrolysing) | H(+) + trans-Oct-2-enoyl-[acp] + NADPH <=> NADP(+) + octanoyl-[acyl-carrier protein] | intracellular | 1.3.1.10, 2.3.1.85 | LINJ_34_0630 | -
Butyryl-[acyl-carrier protein]:malonyl-CoA C-acyltransferase(decarboxylating, oxoacyl- and enoyl-reducing and thioester-hydrolysing) | H(+) + But-2-enoyl-[acyl-carrier protein] + NADPH <=> Butyryl-[acp] + NADP(+) | intracellular | 1.3.1.10 | LINJ_34_0630 | -
Butyryl-[acyl-carrier protein]:malonyl-CoA C-acyltransferase(decarboxylating, oxoacyl- and enoyl-reducing) | H(+) + NADH(2-) + But-2-enoyl-[acyl-carrier protein] <=> Butyryl-[acp] + NAD(+) | intracellular | 1.3.1.9, 2.3.1.86 | LINJ_34_0630 | -
butyryl-[acyl-carrier protein]:malonyl-[acyl-carrier-protein] C-acyltransferase (decarboxylating) | CO(2) + 3-Oxohexanoyl-[acp] + holo-[acyl-carrier protein] <=> carboxyacetyl-[acyl-carrier protein] + Butyryl-[acp] | intracellular | 2.3.1.179, 2.3.1.180, 2.3.1.41, 2.3.1.85, 2.3.1.86 | LINJ_33_2860 | -
Acyl-[acyl-carrier-protein]:malonyl-[acyl-carrier-protein] C-acyltransferase (decarboxylating) | acetyl-[acyl-carrier protein] + carboxyacetyl-[acyl-carrier protein] <=> acetoacetyl-[acyl-carrier protein] + CO(2) + holo-[acyl-carrier protein] | intracellular | 2.3.1.179, 2.3.1.180, 2.3.1.41, 2.3.1.85, 2.3.1.86 | LINJ_33_2860 | -
Octanoyl-[acyl-carrier protein]:malonyl-CoA C-acyltransferase(decarboxylating, oxoacyl- and enoyl-reducing) | H(+) + NADH(2-) + trans-Oct-2-enoyl-[acp] <=> NAD(+) + octanoyl-[acyl-carrier protein] | intracellular | 1.3.1.9, 2.3.1.86 | LINJ_34_0630 | -
R07765 | H(+) + NADH(2-) + (2E)-Octadecenoyl-[acp] <=> Octadecanoyl-[acyl-carrier protein] + NAD(+) | intracellular | 1.3.1.93 | LINJ_34_0630 or LINJ_25_1850 | -
Acyl-[acyl-carrier-protein],hydrogen-donor:oxygen oxidoreductase | Oleoyl-[acyl-carrier protein] + 2 H2O + an oxidized electron acceptor <=> Octadecanoyl-[acyl-carrier protein] + AH2 + dioxygen | intracellular | 1.14.19.2 | LINJ_14_0520 or LINJ_24_2340 | -
Palmitate:CoA ligase (AMP-forming) | diphosphate(3-) + AMP + palmitoyl-CoA <=> palmitate + CoA + ATP | intracellular | 6.2.1.12, 6.2.1.3 | LINJ_01_0490 or LINJ_01_0510 or LINJ_01_0520 or LINJ_01_0540 or LINJ_01_0550 or LINJ_03_0220 or LINJ_13_0300 | -
Acetyl-CoA:carbon-dioxide ligase (ADP-forming) | H(+) + malonyl-CoA(5-) + ADP + phosphate <=> acetyl-CoA(4-) + ATP + bicarbonate | intracellular | 6.4.1.2 | LINJ_31_3080 | -

Subsystem: Fatty acid biosynthesis